Pathway: Toll-like receptor signaling pathway - Malassezia globosa
KEGG pathway mgl04620
Organism: Malassezia globosa (Eukaryotes > Fungi > Basidiomycetes > Malasseziomycetes)
Genes are placed on KEGG's reference pathway by orthology. The organism may not use every step.
Class: Organismal Systems > Immune system

Specific families of pattern recognition receptors are responsible for detecting microbial pathogens and generating innate immune responses. Toll-like receptors (TLRs) are membrane-bound receptors identified as homologs of Toll in Drosophila. Mammalian TLRs are expressed on innate immune cells, such as macrophages and dendritic cells, and respond to the membrane components of Gram-positive or Gram-negative bacteria. Pathogen recognition by TLRs provokes rapid activation of innate immunity by inducing production of proinflammatory cytokines and upregulation of costimulatory molecules. TLR signaling pathways are separated into two groups: a MyD88-dependent pathway that leads to the production of proinflammatory cytokines with quick activation of NF-{kappa}B and MAPK, and a MyD88-independent pathway associated with the induction of IFN-beta and IFN-inducible genes, and maturation of dendritic cells with slow activation of NF-{kappa}B and MAPK.

Genes
* MGL_1797: hypothetical protein [K04392]
* MGL_2190: hypothetical protein [K04371; EC 2.7.11.24]
* MGL_2432: hypothetical protein [K04371; EC 2.7.11.24]
* MGL_0949: hypothetical protein [K04441; EC 2.7.11.24]

Related pathways
* Ubiquitin mediated proteolysis
